Clusters of the STRING functional association network
Organism: Coffea canephora

Hydrogen peroxide, and Berberine/berberine-like: A0A068TMH3, A0A068TN12, A0A068TN94, A0A068TPF4, A0A068TYW8, A0A068U0C5, A0A068U2L6, A0A068U2Q0, A0A068U2U9, A0A068U6Y5, A0A068UB69, A0A068UHZ7, A0A068UP04, A0A068URC9, A0A068USJ4, A0A068UTI8, A0A068UWE2, A0A068V211, A0A068V3U2, A0A068V3Z9, A0A068V4N1, A0A068V5H6, A0A068V5V5, A0A068V755, A0A068V851, A0A068VAF5, A0A068VG26, A0A068VGS5, A0A068VJB1, A0A068VJR3
Mostly uncharacterized, incl. Response to glucose, and Chloroplast RNA modification: A0A068TUL5, A0A068TUT0, A0A068U4Q9, A0A068U7Z1, A0A068U8X0, A0A068UAI5, A0A068UHV3, A0A068UK05, A0A068UMP1, A0A068USS7, A0A068V3W0, A0A068VEM9
Chloroplast RNA modification, and PPR repeat family: A0A068TUL5, A0A068TUT0, A0A068U4Q9, A0A068U7Z1, A0A068U8X0, A0A068USS7
Hydrogen peroxide, and Berberine/berberine-like: A0A068TMH3, A0A068TN94, A0A068TPF4, A0A068TYW8, A0A068U0C5, A0A068U2Q0, A0A068U2U9, A0A068U6Y5, A0A068UB69, A0A068UHZ7, A0A068UP04, A0A068URC9, A0A068USJ4, A0A068UTI8, A0A068V3U2, A0A068V3Z9, A0A068V4N1, A0A068V5V5, A0A068V755, A0A068V851, A0A068VAF5, A0A068VG26, A0A068VGS5, A0A068VJB1, A0A068VJR3
Lignin biosynthetic process, and Hydrogen peroxide: A0A068TPF4, A0A068TYW8, A0A068U2Q0, A0A068U2U9, A0A068U6Y5, A0A068UB69, A0A068UP04, A0A068V3U2, A0A068V851, A0A068VGS5, A0A068VJR3
Mixed, incl. Cytochrome b561/ferric reductase transmembrane, and Mitochondrial ribosome: A0A068TL74, A0A068TPN5, A0A068TS79, A0A068TUY7, A0A068TXE6, A0A068U0B5, A0A068U1R2, A0A068U6X6, A0A068U7E7, A0A068UB12, A0A068UCS8, A0A068UCV2, A0A068UCW1, A0A068UGM9, A0A068UHF1, A0A068UIG7, A0A068UKG8, A0A068UKK0, A0A068ULC1, A0A068UME4, A0A068UNQ9, A0A068UP31, A0A068URQ9, A0A068US73, A0A068UTL3, A0A068UTW9, A0A068UU47, A0A068UY88, A0A068UYR1, A0A068UZG1, A0A068V1N5, A0A068V2L8, A0A068V349, A0A068V399, A0A068V3A6, A0A068V4L3, A0A068V4X6, A0A068V7B0, A0A068V9L8, A0A068VAX6, A0A068VGX6, A0A068VHR3
Mostly uncharacterized, incl. Organellar large ribosomal subunit, and Ribosomal protein L30, bacterial-type: A0A068TL74, A0A068TS79, A0A068TUY7, A0A068U0B5, A0A068U7E7, A0A068UB12, A0A068UCS8, A0A068UCV2, A0A068UCW1, A0A068UGM9, A0A068UHF1, A0A068UIG7, A0A068UKG8, A0A068UKK0, A0A068ULC1, A0A068UME4, A0A068URQ9, A0A068UTL3, A0A068UTW9, A0A068UU47, A0A068UY88, A0A068UZG1, A0A068V1N5, A0A068V349, A0A068V399, A0A068V3A6, A0A068V4L3, A0A068V4X6, A0A068V9L8, A0A068VAX6, A0A068VGX6, A0A068VHR3
Sinapyl alcohol dehydrogenase activity, and Hydrogen peroxide: A0A068TPF4, A0A068U2U9, A0A068U6Y5, A0A068V851, A0A068VGS5
Mixed, incl. Organellar large ribosomal subunit, and Ribosomal protein L30, bacterial-type: A0A068TL74, A0A068TS79, A0A068TUY7, A0A068U0B5, A0A068UB12, A0A068UCS8, A0A068UGM9, A0A068UHF1, A0A068UIG7, A0A068UKK0, A0A068ULC1, A0A068UME4, A0A068URQ9, A0A068UTL3, A0A068UTW9, A0A068UU47, A0A068UY88, A0A068UZG1, A0A068V1N5, A0A068V349, A0A068V399, A0A068V3A6, A0A068V4X6, A0A068V9L8, A0A068VGX6, A0A068VHR3
Mixed, incl. Mitochondrial ribosome, and Ribosomal protein L24: A0A068TL74, A0A068TS79, A0A068TUY7, A0A068U0B5, A0A068UB12, A0A068UCS8, A0A068UGM9, A0A068UIG7, A0A068UKK0, A0A068ULC1, A0A068URQ9, A0A068UTL3, A0A068UTW9, A0A068UU47, A0A068UY88, A0A068UZG1, A0A068V349, A0A068V3A6, A0A068V4X6, A0A068V9L8, A0A068VHR3
Mostly uncharacterized, incl. 30S ribosomal protein, and Ribosomal protein S21: A0A068TL74, A0A068TS79, A0A068TUY7, A0A068U0B5, A0A068UCS8, A0A068UGM9, A0A068UIG7, A0A068URQ9, A0A068UTW9, A0A068UU47, A0A068UY88, A0A068UZG1, A0A068V349, A0A068V3A6, A0A068V9L8, A0A068VHR3
Mixed, incl. Ribosomal protein S21, and Organellar large ribosomal subunit: A0A068TS79, A0A068TUY7, A0A068U0B5, A0A068UIG7, A0A068URQ9, A0A068UTW9, A0A068UU47, A0A068UY88, A0A068V349, A0A068V3A6, A0A068VHR3
Mixed, incl. Organellar large ribosomal subunit, and Mitochondrial matrix: A0A068TUY7, A0A068U0B5, A0A068UIG7, A0A068UU47, A0A068V349, A0A068V3A6
Mixed, incl. MAPK cascade, and Calmodulin-dependent protein kinase activity: A0A068TLE3, A0A068TLS7, A0A068TNW8, A0A068TPB6, A0A068TQJ8, A0A068TRE6, A0A068TRT7, A0A068TSI5, A0A068TWP6, A0A068TWW9, A0A068TZF8, A0A068U0J3, A0A068U1C3, A0A068U2C5, A0A068U3Y4, A0A068U5P5, A0A068U693, A0A068U8X3, A0A068UBR9, A0A068UC05, A0A068UDW1, A0A068UGN3, A0A068UH78, A0A068UHU9, A0A068UIX2, A0A068UK85, A0A068UKF7, A0A068UKT5, A0A068ULS4, A0A068UQW8, A0A068US30, A0A068UT29, A0A068UT77, A0A068UUG5, A0A068UUI1, A0A068UUP6, A0A068UUZ9, A0A068UX03, A0A068UYX2, A0A068V127, A0A068V557, A0A068V938, A0A068V962, A0A068V9B9, A0A068VBL2, A0A068VBN6, A0A068VBY1, A0A068VCU9, A0A068VCY2, A0A068VDX6, A0A068VF28, A0A068VF42, A0A068VHF2, A0A068VHT8, A0A068VIE0, A0A068VJ29, A0A068VJ39, A0A068VJN0
Mixed, incl. Thiosulfate transport, and Tetratricopeptide repeat: A0A068TXE6, A0A068U1R2, A0A068U6X6, A0A068UP31, A0A068V2L8
Pentatricopeptide repeat-containing protein BIR6-like, and E motif: A0A068U0A2, A0A068UU96, A0A068V1X7, A0A068VA85, A0A068VD16
Mixed, incl. Pentatricopeptide repeat-containing protein PPR5-like, and Golgi transport complex: A0A068TLB4, A0A068TN66, A0A068TQG1, A0A068U6E6, A0A068U8E5, A0A068UH92, A0A068UP59, A0A068V5E2, A0A068VAD5, A0A068VEB2
Mixed, incl. Golgi transport complex, and Plastocyanin-like domain: A0A068TLB4, A0A068TQG1, A0A068U6E6, A0A068UP59, A0A068VAD5
Mixed, incl. MAPK cascade, and Calmodulin-dependent protein kinase activity: A0A068TLE3, A0A068TLS7, A0A068TPB6, A0A068TQJ8, A0A068TRE6, A0A068TRT7, A0A068TSI5, A0A068TWP6, A0A068TZF8, A0A068U0J3, A0A068U1C3, A0A068U2C5, A0A068U3Y4, A0A068U5P5, A0A068U693, A0A068U8X3, A0A068UBR9, A0A068UC05, A0A068UGN3, A0A068UHU9, A0A068UK85, A0A068UKF7, A0A068UKT5, A0A068UQW8, A0A068US30, A0A068UT29, A0A068UT77, A0A068UUG5, A0A068UUI1, A0A068UUP6, A0A068UX03, A0A068UYX2, A0A068V127, A0A068V557, A0A068V962, A0A068VBL2, A0A068VBN6, A0A068VBY1, A0A068VCU9, A0A068VCY2, A0A068VF28, A0A068VF42, A0A068VHF2, A0A068VHT8, A0A068VIE0, A0A068VJN0
Mixed, incl. C-5 cytosine methyltransferase, and UHRF1/2-like: A0A068TKL8, A0A068TNS3, A0A068TQY8, A0A068TWT5, A0A068U4V6, A0A068U5V9, A0A068U943, A0A068UB04, A0A068UKZ5, A0A068ULA9, A0A068URU6, A0A068UT11, A0A068UTM8, A0A068UUX3, A0A068UZW0, A0A068VBC2, A0A068VIN2
Mixed, incl. C-5 cytosine methyltransferase, and UHRF1/2-like: A0A068TNS3, A0A068TWT5, A0A068U943, A0A068UB04, A0A068ULA9, A0A068URU6, A0A068UT11, A0A068UTM8, A0A068UUX3, A0A068UZW0, A0A068VBC2, A0A068VIN2
DNA methylase, C-5 cytosine-specific, active site: A0A068TNS3, A0A068UT11, A0A068UTM8, A0A068UZW0, A0A068VIN2
Mixed, incl. EB1, C-terminal, and S-adenosyl-l-methionine decarboxylase leader peptide: A0A068TWT5, A0A068U943, A0A068UB04, A0A068URU6, A0A068UUX3
Mixed, incl. Helicase/SANT-associated domain, and BED zinc finger: A0A068TKL8, A0A068TQY8, A0A068U4V6, A0A068U5V9, A0A068UKZ5
Mixed, incl. Pentatricopeptide repeat-containing protein PPR5-like, and Chloroplast mRNA processing: A0A068TTG5, A0A068U5J8, A0A068V6A9, A0A068VCR5, A0A068VNA7
Mixed, incl. Protein of unknown function (DUF616), and E+ motif: A0A068TVY5, A0A068UIY0, A0A068UM13, A0A068UM93, A0A068UN05, A0A068URX9
mRNA modification, and PPR repeat family: A0A068TWU5, A0A068VCM2, A0A068VDP7, A0A068VGW9, A0A068VKV8, A0A068VLS8
Berberine/berberine-like, and Peroxidase, active site: A0A068TN94, A0A068U0C5, A0A068UHZ7, A0A068URC9, A0A068USJ4, A0A068UTI8, A0A068V3Z9, A0A068V4N1, A0A068V5V5, A0A068V755, A0A068VAF5, A0A068VG26
Mixed, incl. Mitochondrial termination factor repeats, and DYW domain: A0A068TKI5, A0A068TL54, A0A068TQK3, A0A068TU21, A0A068U4W0, A0A068U4Z4, A0A068U6Z5, A0A068UBD7, A0A068UBL4, A0A068UEM8, A0A068UFK8, A0A068UGF7, A0A068UGL6, A0A068UKT3, A0A068ULI2, A0A068UNY9, A0A068UUC0, A0A068UVG3, A0A068UXM2, A0A068UZD4, A0A068V5Q7, A0A068V7W3, A0A068V936, A0A068VA84, A0A068VBK1, A0A068VCE6, A0A068VDM9, A0A068VEZ1, A0A068VGX4, A0A068VMV3
Mixed, incl. Mitochondrial termination factor repeats, and Mitochondrial mRNA processing: A0A068TL54, A0A068TQK3, A0A068TU21, A0A068U4W0, A0A068U4Z4, A0A068U6Z5, A0A068UBD7, A0A068UEM8, A0A068UFK8, A0A068UGF7, A0A068UKT3, A0A068UVG3, A0A068V5Q7, A0A068V7W3, A0A068V936, A0A068VA84, A0A068VBK1, A0A068VCE6, A0A068VDM9, A0A068VMV3
Mixed, incl. Mitochondrial mRNA processing, and Mitochondrial termination factor repeats: A0A068TQK3, A0A068TU21, A0A068U4W0, A0A068U4Z4, A0A068U6Z5, A0A068UFK8, A0A068UGF7, A0A068UKT3, A0A068UVG3, A0A068V5Q7, A0A068V7W3, A0A068VBK1, A0A068VCE6, A0A068VMV3
Mitochondrial mRNA modification, and Pentatricopeptide repeat domain: A0A068UKT3, A0A068UVG3, A0A068V5Q7, A0A068VBK1, A0A068VCE6
Mixed, incl. MAPK cascade, and EGF-type aspartate/asparagine hydroxylation site: A0A068TLS7, A0A068TPB6, A0A068TQJ8, A0A068TRT7, A0A068TSI5, A0A068TWP6, A0A068TZF8, A0A068U1C3, A0A068U2C5, A0A068U3Y4, A0A068U5P5, A0A068U693, A0A068U8X3, A0A068UBR9, A0A068UC05, A0A068UGN3, A0A068UHU9, A0A068UK85, A0A068UKF7, A0A068UKT5, A0A068UQW8, A0A068US30, A0A068UT29, A0A068UUG5, A0A068UUP6, A0A068UX03, A0A068UYX2, A0A068V127, A0A068V557, A0A068VBL2, A0A068VBN6, A0A068VBY1, A0A068VCU9, A0A068VCY2, A0A068VF28, A0A068VF42, A0A068VHF2, A0A068VIE0, A0A068VJN0
FAD-binding, type PCMH, subdomain 1, and Peroxidase, active site: A0A068UHZ7, A0A068URC9, A0A068UTI8, A0A068V5V5, A0A068V755, A0A068VAF5
Mixed, incl. Mitochondrial mRNA processing, and Mitochondrial termination factor repeats: A0A068TU21, A0A068U4W0, A0A068U4Z4, A0A068U6Z5, A0A068UFK8, A0A068V7W3
Mitochondrial termination factor repeats, and PsbQ-like domain superfamily: A0A068TL54, A0A068UBD7, A0A068UEM8, A0A068V936, A0A068VA84, A0A068VDM9
Mixed, incl. DYW domain, and Protein phosphatase 2A homologues, catalytic domain.: A0A068TKI5, A0A068UBL4, A0A068UGL6, A0A068ULI2, A0A068UNY9, A0A068UUC0, A0A068UXM2, A0A068UZD4, A0A068VEZ1, A0A068VGX4
Mixed, incl. Protein phosphatase 2A homologues, catalytic domain., and Type 1 protein exporter: A0A068UBL4, A0A068UXM2, A0A068UZD4, A0A068VEZ1, A0A068VGX4
Mixed, incl. Chloroplast RNA modification, and Mitochondrial mRNA modification: A0A068TKI5, A0A068UGL6, A0A068ULI2, A0A068UNY9, A0A068UUC0
Mostly uncharacterized, incl. Uroporphyrinogen-III synthase HemD, and SecE/Sec61-gamma subunits of protein translocation complex: A0A068TQ87, A0A068TUA9, A0A068TYQ6, A0A068TZN8, A0A068U5R3, A0A068U9X6, A0A068UUN3, A0A068UV71, A0A068UX99, A0A068UXK3, A0A068V0U0, A0A068V171, A0A068V2B4, A0A068V2C0, A0A068V4I4, A0A068V7Q5, A0A068V8B0, A0A068VHL8
